L-isoleucine biosynthesis in Gossypium lobatum

Class: Amino-acid biosynthesis. Proteins placed by automatic annotation (unreviewed entries).

Sub-pathway: 2-oxobutanoate from L-threonine
Step 1 of 1: threonine ammonia-lyase (EC 4.3.1.19). Genes: Golob_015425 (A0A7J8M158)
  L-threonine = 2-oxobutanoate + NH4(+) [RHEA:22108]

Sub-pathway: L-isoleucine from 2-oxobutanoate
Step 1 of 4: acetolactate synthase (EC 2.2.1.6). Genes: Golob_025535 (A0A7J8LST2), Golob_015937 (A0A7J8M2L8), Golob_004095 (A0A7J8N0H8)
  2 pyruvate + H(+) = (2S)-2-acetolactate + CO2 [RHEA:25249]
Step 2 of 4: ketol-acid reductoisomerase (NADP(+)) (EC 1.1.1.86); ketol-acid reductoisomerase [NAD(P)(+)] (EC 1.1.1.383). Genes: Golob_019223 (A0A7J8L6N5), Golob_006187 (A0A7J8MVH3)
  (2R)-2,3-dihydroxy-3-methylbutanoate + NADP(+) = (2S)-2-acetolactate + NADPH + H(+) [RHEA:22068]
  (2R,3R)-2,3-dihydroxy-3-methylpentanoate + NADP(+) = (S)-2-ethyl-2-hydroxy-3-oxobutanoate + NADPH + H(+) [RHEA:13493]

Not placed at a step:
Other members. Genes: Golob_025495 (A0A7J8LS67), Golob_000227 (A0A7J8N7U6)
